Organism: Calidithermus roseus. Proteins placed by automatic annotation (unreviewed entries).

Sub-pathway: isocitrate from oxaloacetate
Step 1 of 2: citrate synthase (unknown stereospecificity) (EC 2.3.3.16); citrate (Si)-synthase (EC 2.3.3.1). Genes: gltA_2 (Mrose_02848, A0A399ELM3)
  oxaloacetate + acetyl-CoA + H2O = citrate + CoA + H(+) [RHEA:16845]
Step 2 of 2: aconitate hydratase (EC 4.2.1.3); 2-methylisocitrate dehydratase (EC 4.2.1.99). Genes: acn (Mrose_00829, A0A399EXL8)
  citrate = D-threo-isocitrate [RHEA:10336]
  (2S,3R)-3-hydroxybutane-1,2,3-tricarboxylate = 2-methyl-cis-aconitate + H2O [RHEA:17941]

Sub-pathway: succinate from succinyl-CoA (ligase route)
Step 1 of 1: succinate--CoA ligase (ADP-forming) (EC 6.2.1.5); succinate--CoA ligase (GDP-forming) (EC 6.2.1.4). Genes: sucD (Mrose_00080, A0A399F233), sucC (Mrose_00081, A0A399F2E8)
  succinate + ATP + CoA = succinyl-CoA + ADP + phosphate [RHEA:17661]
  GTP + succinate + CoA = succinyl-CoA + GDP + phosphate [RHEA:22120]

Sub-pathway: fumarate from succinate (eukaryal route)
Step 1 of 1: succinate dehydrogenase (EC 1.3.5.1). Genes: sdhA (Mrose_01029, A0A399EWW7)
  a quinone + succinate = fumarate + a quinol [RHEA:40523]

Sub-pathway: (S)-malate from fumarate
Step 1 of 1: fumarate hydratase (EC 4.2.1.2). Genes: fumC (Mrose_00234, A0A399F1H1)
  (S)-malate = fumarate + H2O [RHEA:12460]

Pathway: tricarboxylic acid cycle (carbohydrate metabolism) in Calidithermus roseus.
